Organism: Selaginella moellendorffii
Source: MapMan bin assignment (PLAZA 5.0)

Genes assigned to this bin (1):
- SMO147G0142

MapMan bin: Nutrient uptake > metal homeostasis > iron > regulation > bHLH-IVa-class iron homeostasis regulator
Identifier: 25.4.2.1.7
Parent bin: Nutrient uptake > metal homeostasis > iron > regulation
